# Protein homeostasis > ubiquitin-proteasome system > ubiquitin-fold protein conjugation > Cullin-based ubiquitylation complexes > SKP1-CUL1-FBX (SCF) E3 ubiquitin ligase complexes > F-BOX substrate adaptor activities > substrate adaptor (FBX)

Organism: Sequoiadendron giganteum
Source: MapMan bin assignment (PLAZA 5.0)

Genes assigned to this bin (47):
SEGI_41336, SEGI_04185, SEGI_23955, SEGI_39374, SEGI_08982, SEGI_39785, SEGI_39800, SEGI_29061, SEGI_28535, SEGI_02906, SEGI_39983, SEGI_07697, SEGI_09240, SEGI_35494, SEGI_13233, SEGI_41103, SEGI_33193, SEGI_11958, SEGI_03011, SEGI_34774, SEGI_25159, SEGI_09649, SEGI_18297, SEGI_21453, SEGI_36055,
SEGI_02103, SEGI_38657, SEGI_27610, SEGI_00865, SEGI_39032, SEGI_09933, SEGI_02706, SEGI_05713, SEGI_41615, SEGI_36644, SEGI_09375, SEGI_14723, SEGI_03578, SEGI_03445, SEGI_24003, SEGI_38549, SEGI_24231, SEGI_36088, SEGI_38379, SEGI_11242, SEGI_03921, SEGI_10636

Identifier: 19.2.2.8.1.4.3
Parent bin: Protein homeostasis > ubiquitin-proteasome system > ubiquitin-fold protein conjugation > Cullin-based ubiquitylation complexes > SKP1-CUL1-FBX (SCF) E3 ubiquitin ligase complexes > F-BOX substrate adaptor activities
